L-methionine biosynthesis via de novo pathway in Thermococcus thioreducens

Class: Amino-acid biosynthesis. Proteins placed by automatic annotation (unreviewed entries).

Other members. Genes: A3L14_02235 (A0A0Q2S303)
